Riboflavin biosynthesis in Motilimonas pumila

Class: Cofactor biosynthesis. Proteins placed by automatic annotation (unreviewed entries).

Sub-pathway: riboflavin from 2-hydroxy-3-oxobutyl phosphate and 5-amino-6-(D-ribitylamino)uracil
Step 1 of 2: 6,7-dimethyl-8-ribityllumazine synthase (EC 2.5.1.78). Genes: ribH (D1Z90_02135, A0A418YKQ9)
  (2S)-2-hydroxy-3-oxobutyl phosphate + 5-amino-6-(D-ribitylamino)uracil = 6,7-dimethyl-8-(1-D-ribityl)lumazine + phosphate + 2 H2O + H(+) [RHEA:26152]

Not placed at a step:
Other members. Genes: ribD (D1Z90_02145, A0A418YKP6)
